Pathway: Bacterial secretion system - Saccharothrix sp. 6-C
KEGG pathway sacx03070
Organism: Saccharothrix sp. 6-C (Prokaryotes > Bacteria > Actinomycetota > Saccharothrix)
Derived from the reference map by orthology, which does not show that the pathway is active here.
Only part of this genome's gene assignments is listed here.
Class: Environmental Information Processing > Membrane transport

[Genes]
* secA2 (IOD16_06450): preprotein translocase subunit SecA [K03070; EC 7.4.2.8]
* secA (IOD16_32050): preprotein translocase subunit SecA [K03070; EC 7.4.2.8]
* secE (IOD16_33890): preprotein translocase subunit SecE [K03073]
* secF (IOD16_08195): preprotein translocase subunit SecF [K03074]
* secG (IOD16_25200): preprotein translocase subunit SecG [K03075]
* secY (IOD16_33630): preprotein translocase subunit SecY [K03076]
* ffh (IOD16_29485): signal recognition particle subunit SRP54 [K03106; EC 3.6.5.4]
* ftsY (IOD16_29560): fused signal recognition particle receptor [K03110]
* tatB (IOD16_01370): sec-independent protein translocase protein TatB [K03117]
* yidC (IOD16_03390): YidC/Oxa1 family membrane protein insertase [K03217]
* yidC (IOD16_36590): YidC/Oxa1 family membrane protein insertase [K03217]
* secD (IOD16_03315): SecD/SecF fusion protein [K12257]
